Glutamine biosynthesis in Mycobacterium avium sub paratuberculosis K-10

Genome GCF_000007865.1 (Actinomycetota); 5 of 6 orthologous groups present.

- GlnA, Glutamine synthetase (COG0174; EC 6.3.1.2): MAP_RS08135 (WP_003877940.1, 450 aa), MAP_RS09970 (WP_003872332.1, 478 aa), MAP_RS09990 (WP_003872336.1, 446 aa), MAP_RS15000 (WP_003878694.1, 468 aa)
- GltB1, Glutamate synthase domain 1 (COG0067; EC 1.4.1.13): MAP_RS00865 (WP_010948765.1, 1527 aa)
- GltB2, Glutamate synthase domain 2 (COG0069; EC 1.4.1.13): MAP_RS00865 (WP_010948765.1, 1527 aa)
- GltB3, Glutamate synthase domain 3 (COG0070; EC 1.4.1.13): MAP_RS00865 (WP_010948765.1, 1527 aa)
- GltD, NADPH-dependent glutamate synthase small chain (COG0493; EC 1.4.1.13): MAP_RS00870 (WP_003872116.1, 491 aa), MAP_RS04210 (WP_003872899.1, 566 aa), MAP_RS16305 (WP_003878828.1, 455 aa)
Not found in this genome: GdhA (COG0334)
